GMP biosynthesis in Xylona heveae TC161

Class: Purine metabolism. Proteins placed by automatic annotation (unreviewed entries).

Sub-pathway: GMP from XMP (L-Gln route)
Step 1 of 1: GMP synthase (glutamine-hydrolyzing) (EC 6.3.5.2). Genes: L228DRAFT_257118 (A0A164ZQR6)
  XMP + L-glutamine + ATP + H2O = GMP + L-glutamate + AMP + diphosphate + 2 H(+) [RHEA:11680]
